L-threonine biosynthesis in Phlebiopsis gigantea 11061_1 CR5-6

Class: Amino-acid biosynthesis. Proteins placed by automatic annotation (unreviewed entries).

Sub-pathway: L-threonine from L-aspartate
Step 2 of 5: aspartate-semialdehyde dehydrogenase (EC 1.2.1.11). Genes: PHLGIDRAFT_33905 (A0A0C3PSL7)
  L-aspartate 4-semialdehyde + phosphate + NADP(+) = 4-phospho-L-aspartate + NADPH + H(+) [RHEA:24284]
Step 3 of 5: homoserine dehydrogenase (EC 1.1.1.3). Genes: PHLGIDRAFT_112073 (A0A0C3S3H4)
  L-homoserine + NADP(+) = L-aspartate 4-semialdehyde + NADPH + H(+) [RHEA:15761]
Step 4 of 5: homoserine kinase (EC 2.7.1.39). Genes: PHLGIDRAFT_98345 (A0A0C3SFM9)
  L-homoserine + ATP = O-phospho-L-homoserine + ADP + H(+) [RHEA:13985]

Not placed at a step:
Other members. Genes: PHLGIDRAFT_89597 (A0A0C3S8G0)
